Lipoprotein biosynthesis (diacylglyceryl transfer) in Corynebacterium phocae

Class: Protein modification. Proteins placed by automatic annotation (unreviewed entries).

Member: phosphatidylglycerol--prolipoprotein diacylglyceryl transferase (EC 2.5.1.145). Genes: lgt (CPHO_04525, A0A1L7D2H7)
  L-cysteinyl-[prolipoprotein] + a 1,2-diacyl-sn-glycero-3-phospho-(1'-sn-glycerol) = an S-1,2-diacyl-sn-glyceryl-L-cysteinyl-[prolipoprotein] + sn-glycerol 1-phosphate + H(+) [RHEA:56712]
